Organism: Rhodopila globiformis. Proteins placed by automatic annotation (unreviewed entries).

Other members. Genes: CCS01_31915 (A0A2S6MTT8)

Pathway: S-adenosyl-L-methionine biosynthesis (amino-acid biosynthesis) in Rhodopila globiformis.
